Glycine, serine, alanine, and threonine metabolism in Streptomyces flavidovirens DSM 40150
Subsystem of EMBL GEMs Streptomyces flavidovirens DSM 40150, a genome-scale metabolic model of Streptomyces flavidovirens DSM 40150. It holds 4 reactions and 4 genes.
The model file names no subsystems; reactions are grouped by the subsystem or pathway that their identifiers have in BiGG, VMH, KEGG or MetaCyc, so a group may be only a fragment of its pathway.

1. Glycine C acetyltransferase  irreversible, EC 2.3.1.37
   L-2-Amino-3-oxobutanoate + CoA -> Acetyl-CoA + Glycine  (cytosol)
   Genes: WP_028814850.1

2. HSDx, EC 1.1.1.3
   L-Homoserine + NAD+ <-> L-Aspartate 4-semialdehyde + H+ + NADH  (cytosol)
   Genes: WP_037649105.1

3. L-allo-Threonine Aldolase, EC 4.1.2.5
   L-Allo-threonine -> Acetaldehyde + Glycine  (cytosol)
   Genes: WP_028811933.1

4. Threonine aldolase, EC 4.1.2.5
   L-Threonine -> Acetaldehyde + Glycine  (cytosol)
   Genes: WP_028811933.1 or WP_028812260.1